One subsystem of EMBL GEMs Alicyclobacillus vulcanalis DSM 16176, a genome-scale metabolic model of Alicyclobacillus vulcanalis DSM 16176: 4 reactions and 2 genes.
The model file names no subsystems; reactions are grouped by the subsystem or pathway that their identifiers have in BiGG, VMH, KEGG or MetaCyc, so a group may be only a fragment of its pathway.

reaction | equation | compartment | EC | gene rule | PMID
Cyanate aminohydrolase | Cyanate + 3 H+ + Bicarbonate → 2 CO2 + Ammonium | cytosol | 4.2.1.104 | WP_076345717.1 | -
GLYCL 2 | CO2 + 5,10-Methylenetetrahydrofolate + NADH + Ammonium → Glycine + NAD+ + 5,6,7,8-Tetrahydrofolate | cytosol | 2.1.2.10 | WP_076344877.1 | -
Nitrite Reductase (Ubiquinole-8, periplasm) | 3 Ubiquinol-8 [cytosol] + 2 H+ [periplasm] + Nitrite [periplasm] → 3 Ubiquinone-8 [cytosol] + 2 H2O [periplasm] + Ammonium [periplasm] | several | - | - | -
Nitrite Reductase (Menaquinole-8, periplasm) | 3 Menaquinol 8 [cytosol] + 2 H+ [periplasm] + Nitrite [periplasm] → 3 Menaquinone 8 [cytosol] + 2 H2O [periplasm] + Ammonium [periplasm] | several | - | - | -

Subsystem: Nitrogen metabolism